Fatty acid biosynthesis in unclassified Ruminococcaceae (metagenomic species pangenome msp_1644)
Subsystem of Gut microbiome atlas model msp_1644, a genome-scale metabolic model of unclassified Ruminococcaceae (metagenomic species pangenome msp_1644). It holds 15 reactions.
The model file names no subsystems; reactions are grouped by the subsystem or pathway that their identifiers have in BiGG, VMH, KEGG or MetaCyc, so a group may be only a fragment of its pathway.

reaction | equation | compartment | EC | gene rule | PMID
rxn00533: Acetyl-CoA:carbon-dioxide ligase (ADP-forming) | ATP + Acetyl-CoA + H2CO3 <-> ADP + Phosphate + H+ + Malonyl-CoA | cytosol | 6.4.1.2 | - | -
rxn05336: (3R)-3-Hydroxypalmitoyl-[acyl-carrier-protein]:NADP+ oxidoreductase | NADPH + H+ + 3-oxohexadecanoyl-acp -> NADP + R-3-hydroxypalmitoyl-acyl-carrierprotein- | cytosol | 1.1.1.100, 2.3.1.85, 2.3.1.86 | - | -
rxn05337: (3R)-3-Hydroxyhexanoyl-[acyl-carrier-protein]:NADP+ oxidoreductase | NADPH + H+ + 3-Oxohexanoyl-[acp] -> NADP + D-3-Hydroxyhexanoyl-[acp] | cytosol | 1.1.1.100, 2.3.1.85, 2.3.1.86 | - | -
rxn05338: (3R)-3-Hydroxydecanoyl-[acyl-carrier-protein]:NADP+ oxidoreductase | NADPH + H+ + 3-oxodecanoyl-acp -> NADP + (R)-3-Hydroxydecanoyl-[acyl-carrier protein] | cytosol | 1.1.1.100, 2.3.1.85, 2.3.1.86 | - | -
rxn05339: (3R)-3-Hydroxybutanoyl-[acyl-carrier protein]:NADP+ oxidoreductase | NADP + (R)-3-Hydroxybutanoyl-[acyl-carrier protein] <-> NADPH + H+ + Acetoacetyl-ACP | cytosol | 1.1.1.100, 2.3.1.85, 2.3.1.86 | - | -
rxn05340: (3R)-3-Hydroxydodecanoyl-[acyl-carrier-protein]:NADP+ oxidoreductase | NADPH + H+ + 3-oxododecanoyl-acp -> NADP + D-3-Hydroxydodecanoyl-[acp] | cytosol | 1.1.1.100, 2.3.1.85, 2.3.1.86 | - | -
rxn05341: (3R)-3-Hydroxyoctanoyl-[acyl-carrier-protein]:NADP+ oxidoreductase | NADPH + H+ + 3-oxooctanoyl-acp -> NADP + (R)-3-Hydroxyoctanoyl-[acyl-carrier protein] | cytosol | 1.1.1.100, 2.3.1.85, 2.3.1.86 | - | -
rxn05342: (3R)-3-Hydroxytetradecanoyl-[acyl-carrier-protein]:NADP+ | NADPH + H+ + 3-oxotetradecanoyl-acp -> NADP + HMA | cytosol | 1.1.1.100, 2.3.1.85, 2.3.1.86 | - | -
rxn06033: Oleoyl-[acyl-carrier-protein] hydrolase | H2O + hexadecanoyl-acp -> H+ + Palmitate + ACP | cytosol | 2.3.1.85, 3.1.2.14 | - | -
rxn06556: Dodecanoyl-[acyl-carrier-protein] hydrolase | H2O + Dodecanoyl-ACP -> H+ + ddca + ACP | cytosol | 3.1.2.21, 3.1.2.14 | - | -
rxn07577: 3oxoacyl-acp reductase (c18:0) | NADPH + H+ + 3-Oxostearoyl-[acp] -> NADP + 3-Hydroxystearoyl-[acp] | cytosol | 1.1.1.100 | - | -
rxn08433: fatty-acyl-ACP hydrolase | H2O + Decanoyl-ACP -> H+ + Decanoate + ACP | cytosol | 3.1.2.14, 3.1.2.- | - | -
rxn08434: fatty-acyl-ACP hydrolase | H2O + Myristoyl-ACP -> H+ + Myristic acid + ACP | cytosol | 3.1.2.14 | - | -
rxn08438: fatty-acyl-ACP hydrolase | H2O + Octanoyl-ACP -> H+ + octanoate + ACP | cytosol | 3.1.2.14, 3.1.2.- | - | -
rxn09456: fatty-acyl-ACP hydrolase | H2O + Octadecanoyl-ACP -> H+ + ocdca + ACP | cytosol | 3.1.2.14 | - | -